A KEGG organism pathway
Organism: Diaphorina citri (Asian citrus psyllid) (Eukaryotes > Animals > Insects > other Insecta)
Genes are placed on KEGG's reference pathway by orthology. The organism may not use every step.

Genes
  103509452: V-type proton ATPase 116 kDa subunit a-like [K02154]
  103512999: V-type proton ATPase 116 kDa subunit a [K02154]
  103513148: V-type proton ATPase 116 kDa subunit a-like [K02154]
  113467546: uncharacterized protein LOC113467546 [K02154]
  VhaSFD (103504881): V-type proton ATPase subunit H [K02144]
  103522928: uncharacterized protein LOC103522928 [K03662]
  103511037: V-type proton ATPase 16 kDa proteolipid subunit-like [K02155]
  103519484: V-type proton ATPase 16 kDa proteolipid subunit [K02155]
  103519485: V-type proton ATPase 16 kDa proteolipid subunit-like [K02155]
  VhaPPA1-1 (103510957): V-type proton ATPase 21 kDa proteolipid subunit [K03661]
  103513612: LOW QUALITY PROTEIN: dmX-like protein 1 [K24155]
  Rbcn-3B (103518742): WD repeat-containing protein 7 [K24738]
  103505051: cathepsin B-like cysteine proteinase 4 [K01363; EC 3.4.22.1]
  103508275: cathepsin B-like cysteine proteinase 4 [K01363; EC 3.4.22.1]
  103508281: cathepsin B-like cysteine proteinase 3 [K01363; EC 3.4.22.1]
  103511936: cathepsin B-like cysteine proteinase 4 [K01363; EC 3.4.22.1]
  CtsB (103512056): cathepsin B [K01363; EC 3.4.22.1]
  103512321: cathepsin B-like precursor [K01363; EC 3.4.22.1]
  103513554: cathepsin B-like isoform X1 [K01363; EC 3.4.22.1]
  103524128: uncharacterized protein LOC103524128 [K01363; EC 3.4.22.1]
  113471629: cathepsin B-like cysteine proteinase [K01363; EC 3.4.22.1]
  103506565: fruit bromelain-like [K01373; EC 3.4.22.41]
  103506566: cathepsin L1-like [K01373; EC 3.4.22.41]
  103509189: putative cysteine proteinase CG12163 [K01373; EC 3.4.22.41]
  103515421: ervatamin-C-like [K01373; EC 3.4.22.41]
  103516702: cathepsin L-like [K01373; EC 3.4.22.41]
  103516704: cathepsin L-like [K01373; EC 3.4.22.41]
  103516808: cathepsin L-like [K01373; EC 3.4.22.41]
  113470521: putative cysteine proteinase CG12163 [K01373; EC 3.4.22.41]
  103517125: cathepsin L1-like [K01366; EC 3.4.22.16]
  103518578: pro-cathepsin H-like [K01366; EC 3.4.22.16]
  103516906: cathepsin O-like [K01374; EC 3.4.22.42]
  103505616: zingipain-2-like [K08569; EC 3.4.22.-]
  103517126: cathepsin W-like [K08569; EC 3.4.22.-]
  103524489: hemoglobinase-like [K01369; EC 3.4.22.34]
  103519608: beta-galactosidase [K12309; EC 3.2.1.23]
  103519355: lysosomal alpha-glucosidase [K12316; EC 3.2.1.20]
  103524288: glucosylceramidase-like [K01201; EC 3.2.1.45]
  108254543: glucosylceramidase-like [K01201; EC 3.2.1.45]
  103524481: LOW QUALITY PROTEIN: alpha-N-acetylgalactosaminidase [K01204; EC 3.2.1.49]
  103515827: alpha-N-acetylglucosaminidase [K01205; EC 3.2.1.50]
  103513703: beta-glucuronidase-like [K01195; EC 3.2.1.31]
  103515620: beta-glucuronidase-like [K01195; EC 3.2.1.31]
  103524934: beta-glucuronidase-like [K01195; EC 3.2.1.31]
  103514140: alpha-L-fucosidase [K01206; EC 3.2.1.51]
  103505152: chitooligosaccharidolytic beta-N-acetylglucosaminidase-like [K12373; EC 3.2.1.52]
  103519511: beta-hexosaminidase subunit alpha-like [K12373; EC 3.2.1.52]
  103519636: beta-hexosaminidase subunit beta-like [K12373; EC 3.2.1.52]
  103505234: beta-mannosidase-like [K01192; EC 3.2.1.25]
  103522184: beta-mannosidase-like [K01192; EC 3.2.1.25]
  103506844: lysosomal alpha-mannosidase [K12311; EC 3.2.1.24]
  103513787: lysosomal alpha-mannosidase [K12311; EC 3.2.1.24]
  103505129: arylsulfatase B-like [K01135; EC 3.1.6.12]
  103507251: arylsulfatase B-like [K01135; EC 3.1.6.12]
  103513493: uncharacterized protein LOC103513493 isoform X1 [K01135; EC 3.1.6.12]
  103517846: arylsulfatase B-like [K01135; EC 3.1.6.12]
  103508896: lipase 1-like [K01052; EC 3.1.1.13]
  103509551: lipase 1 [K01052; EC 3.1.1.13]
  103520565: lipase 1-like [K01052; EC 3.1.1.13]
  103516083: group XV phospholipase A2 [K06129; EC 3.1.1.5]
  113471832: uncharacterized protein LOC113471832 [K01158; EC 3.1.22.1]
  103505300: prostatic acid phosphatase [K14410; EC 3.1.3.2]
  103506681: venom acid phosphatase Acph-1-like [K14410; EC 3.1.3.2]
  103512278: venom acid phosphatase Acph-1-like isoform X1 [K14410; EC 3.1.3.2]
  103516061: lysosomal acid phosphatase-like [K14410; EC 3.1.3.2]
  103522383: prostatic acid phosphatase-like [K14410; EC 3.1.3.2]
  103519045: LOW QUALITY PROTEIN: sphingomyelin phosphodiesterase-like [K12350; EC 3.1.4.12]
  103518434: acid ceramidase-like isoform X3 [K12348; EC 3.5.1.23]
  103504953: LOW QUALITY PROTEIN: N(4)-(Beta-N-acetylglucosaminyl)-L-asparaginase-like [K01444; EC 3.5.1.26]
  Ppt1 (103505412): palmitoyl-protein thioesterase 1 [K01074; EC 3.1.2.22]
  Ppt2 (103513806): lysosomal thioesterase PPT2 homolog [K01074; EC 3.1.2.22]
  113469842: protein let-653-like isoform X1 [K06562]
  103507299: leukocyte surface antigen CD53-like isoform X1 [K06497]
  103511833: CD63 antigen-like isoform X2 [K06497]
  103520661: tetraspanin-18-like [K06497]
  103510845: NPC intracellular cholesterol transporter 1-like [K12385]
  103507941: MD-2-related lipid-recognition protein [K13443]
  103505822: cystinosin homolog [K12386]
  103505824: uncharacterized protein LOC103505824 isoform X4 [K12386]
  Ctns (103505825): cystinosin homolog [K12386]
  Mvl (103506700): LOW QUALITY PROTEIN: NRAMP-like transporter smf-1 [K21398]
  103505273: lysosomal-associated transmembrane protein 4B isoform X1 [K12387]
  103507565: heparan-alpha-glucosaminide N-acetyltransferase-like [K10532; EC 2.3.1.78]
  Hgsnat (103513098): heparan-alpha-glucosaminide N-acetyltransferase isoform X1 [K10532; EC 2.3.1.78]
  103516421: formylglycine-generating enzyme [K13444; EC 1.8.3.7]
  103518185: clathrin heavy chain-like [K04646]
  103515619: AP-1 complex subunit gamma-1-like [K12391]
  103515782: AP-1 complex subunit beta-1-like [K12392]
  AP-1mu (103522726): AP-1 complex subunit mu-1 [K12393]
  AP-1sigma (103515127): AP-1 complex subunit sigma-2 isoform X2 [K12394]
  103513824: AP-3 complex subunit delta-1 [K12396]
  rb (103507477): AP-3 complex subunit beta-2 [K12397]
  carmine (103514801): AP-3 complex subunit mu-2 [K12398]
  Gga (103505764): LOW QUALITY PROTEIN: ADP-ribosylation factor-binding protein GGA1 [K12404]
  103508081: lipopolysaccharide-induced tumor necrosis factor-alpha factor homolog [K19363]
  103523153: cell death-inducing p53-target protein 1-like [K19363]
  103517737: TLD domain-containing protein 1 [K27947]
  103519212: TLD domain-containing protein 1-like isoform X1 [K27947]
  108253250: TLD domain-containing protein 1-like isoform X1 [K27947]
  103515186: cathepsin L1-like
  103521260: cathepsin K-like
  103521261: cathepsin L1-like
  103521262: cathepsin F-like
  108253580: lysosome membrane protein 2

This pathway is Lysosome - Diaphorina citri (Asian citrus psyllid).
KEGG pathway dci04142
Class: Cellular Processes > Transport and catabolism

Lysosomes are membrane-delimited organelles in animal cells serving as the cell's main digestive compartment to which all sorts of macromolecules are delivered for degradation. They contain more than 40 hydrolases in an acidic environment (pH of about 5). After synthesis in the ER, lysosomal enzymes are decorated with mannose-6-phosphate residues, which are recognized by mannose-6-phosphate receptors in the trans-Golgi network. They are packaged into clathrin-coated vesicles and are transported to late endosomes. Substances for digestion are acquired by the lysosomes via a series of processes including endocytosis, phagocytosis, and autophagy.
